Ubiquinone biosynthesis in Apis cerana cerana

Class: Cofactor biosynthesis. Proteins placed by automatic annotation (unreviewed entries).

Member: 2-methoxy-6-polyprenyl-1,4-benzoquinol methylase (EC 2.1.1.201). Genes: coq5 (APICC_08018, A0A2A3EKW0)
  a 2-methoxy-6-(all-trans-polyprenyl)benzene-1,4-diol + S-adenosyl-L-methionine = a 5-methoxy-2-methyl-3-(all-trans-polyprenyl)benzene-1,4-diol + S-adenosyl-L-homocysteine + H(+) [RHEA:28286]
Member: 3-demethylubiquinol 3-O-methyltransferase (EC 2.1.1.64); polyprenyldihydroxybenzoate methyltransferase (EC 2.1.1.114). Genes: coq3 (APICC_01090, A0A2A3E688)
  a 3-demethylubiquinol + S-adenosyl-L-methionine = a ubiquinol + S-adenosyl-L-homocysteine + H(+) [RHEA:44380]
  a 3-demethylubiquinone + S-adenosyl-L-methionine = a ubiquinone + S-adenosyl-L-homocysteine [RHEA:81215]
  a 3,4-dihydroxy-5-(all-trans-polyprenyl)benzoate + S-adenosyl-L-methionine = a 4-hydroxy-3-methoxy-5-(all-trans-polyprenyl)benzoate + S-adenosyl-L-homocysteine + H(+) [RHEA:44452]
Member: 4-hydroxybenzoate polyprenyltransferase (EC 2.5.1.39). Genes: coq2 (APICC_02033, A0A2A3EKN6)
  an all-trans-polyprenyl diphosphate + 4-hydroxybenzoate = a 4-hydroxy-3-(all-trans-polyprenyl)benzoate + diphosphate [RHEA:44504]
  all-trans-decaprenyl diphosphate + 4-hydroxybenzoate = 4-hydroxy-3-(all-trans-decaprenyl)benzoate + diphosphate [RHEA:44564]
  all-trans-nonaprenyl diphosphate + 4-hydroxybenzoate = 4-hydroxy-3-(all-trans-nonaprenyl)benzoate + diphosphate [RHEA:17709]
Member: 3-demethoxyubiquinol 3-hydroxylase (EC 1.14.99.60). Genes: coq7 (APICC_03889, A0A2A3ER32)
  a 5-methoxy-2-methyl-3-(all-trans-polyprenyl)benzene-1,4-diol + AH2 + O2 = a 3-demethylubiquinol + A + H2O [RHEA:50908]
Member: 4-hydroxy-3-methoxy-5-polyprenylbenzoate decarboxylase (EC 4.1.1.130). Genes: APICC_01427 (A0A2A3E372)
  a 4-hydroxy-3-methoxy-5-(all-trans-polyprenyl)benzoate + H(+) = a 2-methoxy-6-(all-trans-polyprenyl)phenol + CO2 [RHEA:81179]
Member: 4-hydroxy-3-polyprenylbenzoate 5-hydroxylase (EC 1.14.15.45); 2-methoxy-6-polyprenylphenol 4-hydroxylase (EC 1.14.15.46). Genes: coq6 (APICC_09576, A0A2A3E8X6)
  a 4-hydroxy-3-(all-trans-polyprenyl)benzoate + 2 reduced [2Fe-2S]-[ferredoxin] + O2 + 2 H(+) = a 3,4-dihydroxy-5-(all-trans-polyprenyl)benzoate + 2 oxidized [2Fe-2S]-[ferredoxin] + H2O [RHEA:81195]
  a 2-methoxy-6-(all-trans-polyprenyl)phenol + 2 reduced [2Fe-2S]-[ferredoxin] + O2 + 2 H(+) = a 2-methoxy-6-(all-trans-polyprenyl)benzene-1,4-diol + 2 oxidized [2Fe-2S]-[ferredoxin] + H2O [RHEA:81183]
Other members. Genes: APICC_07463 (A0A2A3EMB8)
